ABC transporters - Saimiri boliviensis boliviensis (Bolivian squirrel monkey)
KEGG pathway sbq02010
Organism: Saimiri boliviensis boliviensis (Bolivian squirrel monkey) (Eukaryotes > Animals > Mammals > Primates)
The steps and any description are KEGG's general ones. This genome's genes are matched to them by orthology.
Class: Environmental Information Processing > Membrane transport

The ATP-binding cassette (ABC) transporters form one of the largest known protein families, and are widespread in bacteria, archaea, and eukaryotes. They couple ATP hydrolysis to active transport of a wide variety of substrates such as ions, sugars, lipids, sterols, peptides, proteins, and drugs. The structure of a prokaryotic ABC transporter usually consists of three components; typically two integral membrane proteins each having six transmembrane segments, two peripheral proteins that bind and hydrolyze ATP, and a periplasmic (or lipoprotein) substrate-binding protein. Many of the genes for the three components form operons as in fact observed in many bacterial and archaeal genomes. On the other hand, in a typical eukaryotic ABC transporter, the membrane spanning protein and the ATP-binding protein are fused, forming a multi-domain protein with the membrane-spanning domain (MSD) and the nucleotide-binding domain (NBD).

Genes:
CFTR (101036459): cystic fibrosis transmembrane conductance regulator [K05031; EC 5.6.1.6]
ABCC8 (101041998): ATP-binding cassette subfamily C (CFTR/MRP) member 8 [K05032]
ABCC9 (101041952): ATP-binding cassette sub-family C member 9 [K05033]
ABCA1 (101046397): ATP-binding cassette, subfamily A (ABC1), member 1 [K05641]
ABCA2 (101028259): ATP-binding cassette, subfamily A (ABC1), member 2 [K05642]
101044186: ATP-binding cassette, subfamily A (ABC1), member 3 [K05643]
ABCA3 (101054497): ATP-binding cassette, subfamily A (ABC1), member 3 [K05643]
ABCA4 (101053346): ATP-binding cassette, subfamily A (ABC1), member 4 [K05644]
ABCA7 (101050648): ATP-binding cassette, subfamily A (ABC1), member 7 [K05645]
ABCA12 (101047027): ATP-binding cassette, subfamily A (ABC1), member 12 [K05646]
ABCA13 (101030217): ATP binding cassette, subfamily A (ABC1), member 13 [K05647]
ABCA5 (101030538): ATP-binding cassette, subfamily A (ABC1), member 5 [K05648]
ABCA6 (101031176): ATP-binding cassette, subfamily A (ABC1), member 6 [K05649]
101030862: ATP-binding cassette, subfamily A (ABC1), member 8 [K05650]
TAP1 (101050206): antigen peptide transporter 1 [K05653; EC 7.4.2.14]
TAP2 (101052015): LOW QUALITY PROTEIN: antigen peptide transporter 2 [K05654; EC 7.4.2.14]
ABCB8 (101035901): ATP-binding cassette, subfamily B (MDR/TAP), member 8 [K05655]
ABCB9 (101036222): ATP-binding cassette, subfamily B (MDR/TAP), member 9 [K05656]
ABCB10 (101049737): ATP-binding cassette, subfamily B (MDR/TAP), member 10 [K05657]
ABCB1 (101052405): multidrug resistance protein 1 [K05658; EC 7.6.2.2]
ABCB4 (101051647): ATP-binding cassette, subfamily B (MDR/TAP), member 4 [K05659; EC 7.6.2.2]
ABCB5 (101039727): ATP-binding cassette, subfamily B (MDR/TAP), member 5 [K05660]
ABCB6 (101050194): ATP-binding cassette, subfamily B (MDR/TAP), member 6 [K05661]
ABCB7 (101053365): ATP-binding cassette, subfamily B (MDR/TAP), member 7 [K05662]
ABCB11 (101031415): bile salt export pump [K05664]
ABCC1 (101029348): ATP-binding cassette, subfamily C (CFTR/MRP), member 1 [K05665; EC 7.6.2.3]
ABCC2 (101051015): ATP-binding cassette, subfamily C (CFTR/MRP), member 2 [K05666]
ABCC3 (101034966): ATP-binding cassette, subfamily C (CFTR/MRP), member 3 [K05667]
ABCC5 (101038841): ATP-binding cassette, subfamily C (CFTR/MRP), member 5 [K05668]
ABCC6 (101030308): ATP-binding cassette, subfamily C (CFTR/MRP), member 6 [K05669]
101047311: ATP-binding cassette, subfamily C (CFTR/MRP), member 6 [K05669]
101048024: ATP-binding cassette, subfamily C (CFTR/MRP), member 13 [K05670]
ABCC11 (101046364): ATP-binding cassette, subfamily C (CFTR/MRP), member 11 [K05671]
ABCC12 (101046046): ATP-binding cassette, subfamily C (CFTR/MRP), member 12 [K05672]
ABCC4 (101050006): ATP-binding cassette, subfamily C (CFTR/MRP), member 4 [K05673]
ABCC10 (101033747): ATP-binding cassette, subfamily C (CFTR/MRP), member 10 [K05674]
ABCD1 (101029873): ATP-binding cassette, subfamily D (ALD), member 1 [K05675; EC 7.6.2.4]
ABCD2 (101045034): ATP-binding cassette, subfamily D (ALD), member 2 [K05676; EC 7.6.2.4]
ABCD3 (101030440): ATP-binding cassette, subfamily D (ALD), member 3 [K05677; EC 7.6.2.4]
ABCD4 (101037672): ATP-binding cassette, subfamily D (ALD), member 4 [K05678; EC 7.6.2.8]
ABCG1 (101038751): ATP-binding cassette, subfamily G (WHITE), member 1 [K05679]
ABCG4 (101047319): ATP-binding cassette, subfamily G (WHITE), member 4 [K05680]
ABCG2 (101028140): ATP-binding cassette sub-family G member 2 [K05681]
ABCG5 (101032071): ATP-binding cassette, subfamily G (WHITE), member 5 (sterolin 1) [K05683]
ABCG8 (101031766): ATP-binding cassette, subfamily G (WHITE), member 8 (sterolin 2) [K05684]
